EMBL GEMs Desulfurobacterium atlanticum DSM 15668: Membrane Lipid Metabolism
Organism: Desulfurobacterium atlanticum DSM 15668
32 reactions and 5 genes.
The model file names no subsystems; reactions are grouped by the subsystem or pathway that their identifiers have in BiGG, VMH, KEGG or MetaCyc, so a group may be only a fragment of its pathway.

- Acetyl-CoA + Tetradecanoyl-CoA (n-C14:0CoA) ⇌ 3-Oxohexadecanoyl-CoA + CoA in the cytosol. Acetyl-CoA C-acyltransferase (tetradecanoyl-CoA) (r) (EC 2.3.1.9), no gene assigned.
- Acetyl-CoA + ATP + Bicarbonate → ADP + H+ + Malonyl-CoA + Phosphate in the cytosol. Acetyl-CoA carboxylase (EC 6.4.1.2), no gene assigned.
- Acyl carrier protein + Malonyl-CoA ⇌ CoA + Malonyl-[acyl-carrier protein] in the cytosol. Malonyl-CoA-ACP transacylase (EC 2.3.1.86), no gene assigned.
- Acetyl-ACP + H+ + Malonyl-[acyl-carrier protein] → Acyl carrier protein + Acetoacetyl-ACP + CO2 in the cytosol. Beta-ketoacyl-ACP synthase (EC 2.3.1.86), encoded by WP_089322282.1 or WP_089322580.1.
- Acyl carrier protein + Acetyl-CoA ⇌ Acetyl-ACP + CoA in the cytosol. Acetyl-CoA ACP transacylase (EC 2.3.1.86), encoded by WP_089322282.1 or WP_089322580.1 or (WP_089322580.1 and WP_089323167.1).
- Acetyl-CoA + H+ + Malonyl-[acyl-carrier protein] → Acetoacetyl-ACP + CO2 + CoA in the cytosol. Beta-ketoacyl-ACP synthase (2) (EC 2.3.1.180), encoded by WP_089322282.1 or WP_089322580.1.
- H+ + Malonyl-[acyl-carrier protein] → Acetyl-ACP + CO2 in the cytosol. Malonyl-ACP decarboxylase (EC 4.1.1.87), encoded by WP_089322282.1 or WP_089322580.1.
- Butanoyl-CoA + FAD ⇌ Crotonoyl-CoA + FADH2 in the cytosol. Acyl-CoA dehydrogenase (butanoyl-CoA) (EC 1.3.99.3), no gene assigned.
- FAD + Tetradecanoyl-CoA (n-C14:0CoA) ⇌ FADH2 + Trans-Tetradec-2-enoyl-CoA in the cytosol. Acyl-CoA dehydrogenase (tetradecanoyl-CoA) (EC 1.3.99.3), no gene assigned.
- Tetradecenoyl-CoA (n-C14:1CoA) ⇌ Trans-Tetradec-2-enoyl-CoA in the cytosol. 3-cis-2-trans-enoyl-CoA isomerase (EC 5.3.3.8), encoded by WP_089323686.1.
- (S)-3-Hydroxytetradecanoyl-CoA ⇌ H2O + Trans-Tetradec-2-enoyl-CoA in the cytosol. 3-hydroxyacyl-CoA dehydratase (3-hydroxytetradecanoyl-CoA) (EC 4.2.1.74), no gene assigned.
- FAD + Palmitoyl-CoA (n-C16:0CoA) ⇌ FADH2 + Trans-Hexadec-2-enoyl-CoA in the cytosol. Acyl-CoA dehydrogenase (hexadecanoyl-CoA) (EC 1.3.99.3), no gene assigned.
- Hexadecenoyl-CoA (n-C16:1CoA) ⇌ Trans-Hexadec-2-enoyl-CoA in the cytosol. 3-cis-2-trans-enoyl-CoA isomerase (EC 5.3.3.8), encoded by WP_089323686.1.
- (S)-3-Hydroxyhexadecanoyl-CoA ⇌ H2O + Trans-Hexadec-2-enoyl-CoA in the cytosol. 3-hydroxyacyl-CoA dehydratase (3-hydroxyhexadecanoyl-CoA) (EC 4.2.1.74), no gene assigned.
- FAD + Stearoyl-CoA (n-C18:0CoA) ⇌ FADH2 + Trans-Octadec-2-enoyl-CoA in the cytosol. Acyl-CoA dehydrogenase (octadecanoyl-CoA), no gene assigned.
- Octadecenoyl-CoA (n-C18:1CoA) ⇌ Trans-Octadec-2-enoyl-CoA in the cytosol. 3-cis-2-trans-enoyl-CoA isomerase (EC 5.3.3.8), encoded by WP_089323686.1.
- (S)-3-Hydroxytetradecanoyl-CoA + NAD+ → 3-Oxotetradecanoyl-CoA + H+ + NADH in the cytosol. 3-hydroxyacyl-CoA dehydrogenase (3-oxotetradecanoyl-CoA) (EC 1.1.1.35), encoded by WP_089323686.1.
- (S)-3-Hydroxyhexadecanoyl-CoA + NAD+ → 3-Oxohexadecanoyl-CoA + H+ + NADH in the cytosol. 3-hydroxyacyl-CoA dehydrogenase (3-oxohexadecanoyl-CoA) (EC 1.1.1.35), encoded by WP_089323686.1.
- H2O + 0.02 CDPdiacylglycerol (E coli) → CMP + 2 H+ + 0.02 Phosphatidate (E.coli) in the cytosol. CDP-Diacylglycerol pyrophostatase (Ecoli), no gene assigned.
- CTP + H+ + 0.02 Phosphatidate (E.coli) ⇌ Diphosphate + 0.02 CDPdiacylglycerol (E coli) in the cytosol. CDP-Diacylglycerol synthetase (Ecoli), encoded by WP_089322571.1.
- Acetoacetyl-CoA + H+ + NADH ⇌ (S)-3-Hydroxybutanoyl-CoA + NAD+ in the cytosol. 3-hydroxyacyl-CoA dehydrogenase (acetoacetyl-CoA) (EC 1.1.1.35), no gene assigned.
- (S)-3-Hydroxybutanoyl-CoA + NAD+ → Acetoacetyl-CoA + H+ + NADH in the cytosol. 3-hydroxyacyl-CoA dehydrogenase (acetoacetyl-CoA) (EC 1.1.1.35), encoded by WP_089323686.1.
- 3-Oxohexanoyl-CoA + H+ + NADH ⇌ (S)-3-Hydroxyhexanoyl-CoA + NAD+ in the cytosol. 3-hydroxyacyl-CoA dehydrogenase (3-oxohexanoyl-CoA) (EC 1.1.1.35), no gene assigned.
- (S)-3-Hydroxyhexanoyl-CoA + NAD+ → 3-Oxohexanoyl-CoA + H+ + NADH in the cytosol. 3-hydroxyacyl-CoA dehydrogenase (3-oxohexanoyl-CoA) (EC 1.1.1.35), encoded by WP_089323686.1.
- 3-Oxooctanoyl-CoA + H+ + NADH ⇌ (S)-3-Hydroxyoctanoyl-CoA + NAD+ in the cytosol. 3-hydroxyacyl-CoA dehydrogenase (3-oxooctanoyl-CoA) (EC 1.1.1.35), no gene assigned.
- (S)-3-Hydroxyoctanoyl-CoA + NAD+ → 3-Oxooctanoyl-CoA + H+ + NADH in the cytosol. 3-hydroxyacyl-CoA dehydrogenase (3-oxooctanoyl-CoA) (EC 1.1.1.35), encoded by WP_089323686.1.
- 3-Oxodecanoyl-CoA + H+ + NADH ⇌ (S)-3-Hydroxydecanoyl-CoA + NAD+ in the cytosol. 3-hydroxyacyl-CoA dehydrogenase (3-oxodecanoyl-CoA) (EC 1.1.1.35), no gene assigned.
- (S)-3-Hydroxydecanoyl-CoA + NAD+ → 3-Oxodecanoyl-CoA + H+ + NADH in the cytosol. 3-hydroxyacyl-CoA dehydrogenase (3-oxodecanoyl-CoA) (EC 1.1.1.35), encoded by WP_089323686.1.
- 3-Oxododecanoyl-CoA + H+ + NADH ⇌ (S)-3-Hydroxydodecanoyl-CoA + NAD+ in the cytosol. 3-hydroxyacyl-CoA dehydrogenase (3-oxododecanoyl-CoA) (EC 1.1.1.35), no gene assigned.
- (S)-3-Hydroxydodecanoyl-CoA + NAD+ → 3-Oxododecanoyl-CoA + H+ + NADH in the cytosol. 3-hydroxyacyl-CoA dehydrogenase (3-oxododecanoyl-CoA) (EC 1.1.1.35), encoded by WP_089323686.1.
- 3-Oxooctadecanoyl-CoA + H+ + NADH ⇌ (S)-3-Hydroxyoctadecanoyl-CoA + NAD+ in the cytosol. 3-hydroxyacyl-CoA dehydrogenase (3-oxooctadecanoyl-CoA), peroxisomal (EC 1.1.1.35), no gene assigned.
- (S)-3-Hydroxyoctadecanoyl-CoA + NAD+ → 3-Oxooctadecanoyl-CoA + H+ + NADH in the cytosol. 3-hydroxyacyl-CoA dehydrogenase (3-oxooctadecanoyl-CoA) (EC 1.1.1.35), encoded by WP_089323686.1.